(R)-pantothenate biosynthesis in Winslowiella iniecta

Class: Cofactor biosynthesis. Proteins placed by automatic annotation (unreviewed entries).

Sub-pathway: (R)-pantoate from 3-methyl-2-oxobutanoate
Step 1 of 2: 3-methyl-2-oxobutanoate hydroxymethyltransferase (EC 2.1.2.11). Genes: panB (NG42_16280, A0A0L7SZQ7), panB (NG42_08600, A0A0L7T519)
  (6R)-5,10-methylene-5,6,7,8-tetrahydrofolate + 3-methyl-2-oxobutanoate + H2O = 2-dehydropantoate + (6S)-5,6,7,8-tetrahydrofolate [RHEA:11824]
Step 2 of 2: 2-dehydropantoate 2-reductase (EC 1.1.1.169). Genes: NG42_10550 (A0A0L7T3K5)
  (R)-pantoate + NADP(+) = 2-dehydropantoate + NADPH + H(+) [RHEA:16233]

Sub-pathway: beta-alanine from L-aspartate
Step 1 of 1: aspartate 1-decarboxylase (EC 4.1.1.11). Genes: panD (NG42_16270, A0A0L7SZA9)
  L-aspartate + H(+) = beta-alanine + CO2 [RHEA:19497]

Sub-pathway: (R)-pantothenate from (R)-pantoate and beta-alanine
Step 1 of 1: pantoate--beta-alanine ligase (AMP-forming) (EC 6.3.2.1). Genes: panC (NG42_16275, A0A0L7T8K4)
  (R)-pantoate + beta-alanine + ATP = (R)-pantothenate + AMP + diphosphate + H(+) [RHEA:10912]
